Organism: Daucus carota
Source: MapMan bin assignment (PLAZA 5.0)

Genes assigned to this bin (2):
- DCAR_000899
- DCAR_006768

MapMan bin: Carbohydrate metabolism > nucleotide sugar biosynthesis > nucleotide rhamnose biosynthesis > dTDP-rhamnose synthase (NRS-ER)
Identifier: 3.13.6.2
Parent bin: Carbohydrate metabolism > nucleotide sugar biosynthesis > nucleotide rhamnose biosynthesis
